Guanine degradation in Klebsiella michiganensis KCTC 1686

Class: Purine metabolism. Proteins placed by automatic annotation (unreviewed entries).

Sub-pathway: xanthine from guanine
Step 1 of 1: guanine deaminase (EC 3.5.4.3). Genes: KOX_16755 (A0A0H3H9N6)
  guanine + H2O + H(+) = xanthine + NH4(+) [RHEA:14665]
